A KEGG organism pathway
Organism: Mycolicibacterium aubagnense (Prokaryotes > Bacteria > Actinomycetota > Mycolicibacterium)
The steps and any description are KEGG's general ones. This genome's genes are matched to them by orthology.
Only part of this genome's gene assignments is listed here.

Reactions:
L-4-Hydroxyphenylglycine + L-Arginine + L-Serine => Nocardicin G. 5 ATP + 3 L-4-Hydroxyphenylglycine + L-Arginine + L-Serine + H2O <=> 5 AMP + 5 Diphosphate + Nocardicin G + L-4-Hydroxyphenylglycyl-L-arginine (R10880). Catalysed by MbtH protein: MAUB_49750.
L-Aspartate => 4-Phospho-L-aspartate. ATP + L-Aspartate <=> ADP + 4-Phospho-L-aspartate (R00480, EC 2.7.2.4). Catalysed by aspartate kinase: ask (MAUB_28690).
Sulfate => Adenylyl sulfate. ATP + Sulfate <=> Diphosphate + Adenylyl sulfate (R00529, EC 2.7.7.4). Catalysed by bifunctional enzyme CysN/CysC: MAUB_37720, cysNC (MAUB_45800); sulfate adenylyltransferase subunit 2: MAUB_37730, cysD (MAUB_45790).
Pyruvate + L-Aspartate 4-semialdehyde => (2S,4S)-4-Hydroxy-2,3,4,5-tetrahydrodipicolinate. L-Aspartate 4-semialdehyde + Pyruvate <=> (2S,4S)-4-Hydroxy-2,3,4,5-tetrahydrodipicolinate + H2O (R10147, EC 4.3.3.7). Catalysed by 4-hydroxy-tetrahydrodipicolinate synthase: MAUB_44170, dapA (MAUB_56170).
(2S,4S)-4-Hydroxy-2,3,4,5-tetrahydrodipicolinate => 2,3,4,5-Tetrahydrodipicolinate. 2,3,4,5-Tetrahydrodipicolinate + NAD+ + H2O <=> (2S,4S)-4-Hydroxy-2,3,4,5-tetrahydrodipicolinate + NADH + H+ (R04198, EC 1.17.1.8). Catalysed by 4-hydroxy-tetrahydrodipicolinate reductase: dapB_2 (MAUB_38550), dapB_5 (MAUB_55930).
(2S,4S)-4-Hydroxy-2,3,4,5-tetrahydrodipicolinate => 2,3,4,5-Tetrahydrodipicolinate. 2,3,4,5-Tetrahydrodipicolinate + NADP+ + H2O <=> (2S,4S)-4-Hydroxy-2,3,4,5-tetrahydrodipicolinate + NADPH + H+ (R04199, EC 1.17.1.8). Catalysed by 4-hydroxy-tetrahydrodipicolinate reductase: dapB_2, dapB_5.

Other genes on the map:
asd (MAUB_28680): aspartate-semialdehyde dehydrogenase [K00133; EC 1.2.1.11]

This pathway is Monobactam biosynthesis - Mycolicibacterium aubagnense.
KEGG pathway maub00261
Class: Metabolism > Biosynthesis of other secondary metabolites

Monobactams are beta-lactam antibiotics containing a monocyclic beta-lactam nucleus, which is structurally different from penicillin and cephalosporin core structures with another fused ring. This diagram shows biosynthesis of nocardicin A, a naturally occurring monobactam, via the pentapeptide formed by condensation of L-4-hydroxyphenylglycine (L-pHPG), L-arginine and L-serine. Other naturally occurring monobactams are also shown but the biosynthetic pathway is not yet fully characterized. Sulfazecin and other 3-aminomonobactamic acid derivatives are derived from serine or threonine, and tabtoxinine-beta-lactam is a phytotoxin. Aztreonam, a synthetic monobactam originally isolated as SQ 26,180 from Chromobacterium violaceum, is the first clinically used monobactam.
